EMBL GEMs Isoptericola variabilis JZ7: Valine, leucine, and isoleucine metabolism
Organism: Isoptericola variabilis JZ7
15 reactions and 12 genes.
The model file names no subsystems; reactions are grouped by the subsystem or pathway that their identifiers have in BiGG, VMH, KEGG or MetaCyc, so a group may be only a fragment of its pathway.

1. Acetolactate synthase, EC 2.2.1.6
   H+ + 2 Pyruvate → (S)-2-Acetolactate + CO2  (cytosol)
   Genes: WP_069984193.1 and WP_069984194.1

2. Ketol-acid reductoisomerase (2,3-dihydroxy-3-methylbutanoate), EC 1.1.1.86
   (R)-2,3-Dihydroxy-3-methylbutanoate + NADP+ ⇌ (S)-2-Acetolactate + H+ + NADPH  (cytosol)
   Genes: WP_069984192.1

3. Dihydroxy-acid dehydratase (2,3-dihydroxy-3-methylbutanoate), EC 4.2.1.9
   (R)-2,3-Dihydroxy-3-methylbutanoate → 3-Methyl-2-oxobutanoate + H2O  (cytosol)
   Genes: WP_069983900.1 or WP_069983901.1

4. 2-isopropylmalate synthase, EC 2.3.3.13
   3-Methyl-2-oxobutanoate + Acetyl-CoA + H2O → 3-Carboxy-3-hydroxy-4-methylpentanoate + CoA + H+  (cytosol)
   Genes: WP_069984727.1 or WP_069984800.1

5. 2-isopropylmalate hydratase, EC 4.2.1.33
   2-Isopropylmaleate + H2O ⇌ 3-Carboxy-3-hydroxy-4-methylpentanoate  (cytosol)
   Genes: WP_069982024.1 and WP_069982025.1

6. Valine transaminase, EC 2.6.1.6
   2-Oxoglutarate + L-Valine ⇌ 3-Methyl-2-oxobutanoate + L-Glutamate  (cytosol)
   Genes: WP_069982123.1

7. Isoleucine transaminase, EC 2.6.1.42
   2-Oxoglutarate + L-Isoleucine ⇌ (S)-3-Methyl-2-oxopentanoate + L-Glutamate  (cytosol)
   Genes: WP_069982123.1

8. Leucine transaminase, EC 2.6.1.67
   2-Oxoglutarate + L-Leucine ⇌ 4-Methyl-2-oxopentanoate + L-Glutamate  (cytosol)
   Genes: WP_069982123.1

9. 3-isopropylmalate dehydrogenase, EC 1.1.1.85
   3-Carboxy-2-hydroxy-4-methylpentanoate + NAD+ → 3-Carboxy-4-methyl-2-oxopentanoate + H+ + NADH  (cytosol)
   Genes: WP_069984191.1

10. 2-Oxo-4-methyl-3-carboxypentanoate decarboxylation, EC 1.1.1.85
   3-Carboxy-4-methyl-2-oxopentanoate + H+ → 4-Methyl-2-oxopentanoate + CO2  (cytosol)
   Genes: none (spontaneous)

11. 3-isopropylmalate dehydratase, EC 4.2.1.33
   3-Carboxy-2-hydroxy-4-methylpentanoate ⇌ 2-Isopropylmaleate + H2O  (cytosol)
   Genes: WP_069982024.1 and WP_069982025.1

12. L-threonine deaminase, EC 4.3.1.19
   L-Threonine → 2-Oxobutanoate + Ammonium  (cytosol)
   Genes: WP_084818193.1

13. 2-aceto-2-hydroxybutanoate synthase, EC 2.2.1.6
   2-Oxobutanoate + H+ + Pyruvate → (S)-2-Aceto-2-hydroxybutanoate + CO2  (cytosol)

14. Ketol-acid reductoisomerase (2-Acetolactate), EC 1.1.1.86
   (S)-2-Aceto-2-hydroxybutanoate + H+ + NADPH ⇌ (R)-2,3-Dihydroxy-3-methylpentanoate + NADP+  (cytosol)
   Genes: WP_069984192.1

15. Dihydroxy-acid dehydratase (2,3-dihydroxy-3-methylpentanoate), EC 4.2.1.9
   (R)-2,3-Dihydroxy-3-methylpentanoate → (S)-3-Methyl-2-oxopentanoate + H2O  (cytosol)
   Genes: WP_069983900.1